# Virion - Human immunodeficiency virus - Pomacea canaliculata (golden apple snail)
KEGG pathway pcan03260
Organism: Pomacea canaliculata (golden apple snail) (Eukaryotes > Animals > other Protostomes > Mollusks)
Derived from the reference map by orthology, which does not show that the pathway is active here.
Class: Genetic Information Processing > Information processing in viruses

Genes
* 112575761: CD209 antigen-like [K06563]
* 112567370: CD209 antigen-like protein [K06563]
